# Redox homeostasis > ascorbate-based redox regulation > ascorbate metabolism > L-galactose biosynthesis pathway > GDP-D-mannose-epimerase (GME)

Organism: Pisum sativum
Source: MapMan bin assignment (PLAZA 5.0)

Genes assigned to this bin (2):
- Psat2g125080
- Psat6g146120

Identifier: 10.5.6.1.4
Parent bin: Redox homeostasis > ascorbate-based redox regulation > ascorbate metabolism > L-galactose biosynthesis pathway
